Phosphatidylethanolamine biosynthesis in Planococcus massiliensis

Class: Phospholipid metabolism. Proteins placed by automatic annotation (unreviewed entries).

Other members. Genes: psd (BN1080_01967, A0A098EL53)
